Pathway: D-Amino acid metabolism - Halotalea alkalilenta
KEGG pathway haa00470
Organism: Halotalea alkalilenta (Prokaryotes > Bacteria > other Gammaproteobacteria > Halotalea)
Genes are placed on KEGG's reference pathway by orthology. The organism may not use every step.
Only part of this genome's gene assignments is listed here.
Class: Metabolism > Metabolism of other amino acids

[Hydroxyproline degradation, trans-4-hydroxy-L-proline => 2-oxoglutarate (module M00948, partly present)]
1. Hydroxyproline <=> cis-4-Hydroxy-D-proline (R03296, EC 5.1.1.8). Catalysed by 4-hydroxyproline epimerase: A5892_04255.
2. cis-4-Hydroxy-D-proline => 1-Pyrroline-4-hydroxy-2-carboxylate. cis-4-Hydroxy-D-proline + Acceptor <=> 1-Pyrroline-4-hydroxy-2-carboxylate + Reduced acceptor (R11428, EC 1.5.99.-). Catalysed by D-hydroxyproline dehydrogenase subunit beta: A5892_04250.
3. 1-Pyrroline-4-hydroxy-2-carboxylate => 2,5-Dioxopentanoate. 1-Pyrroline-4-hydroxy-2-carboxylate + H2O <=> 2,5-Dioxopentanoate + Ammonia (R02280, EC 3.5.4.22). Catalysed by 1-pyrroline-4-hydroxy-2-carboxylate deaminase: A5892_04230.
4. 2,5-Dioxopentanoate => 2-Oxoglutarate. 2,5-Dioxopentanoate + NADP+ + H2O <=> 2-Oxoglutarate + NADPH + H+ (R00264, EC 1.2.1.26). Catalysed by 2,5-dioxopentanoate dehydrogenase: A5892_03105.

[Further reactions]
  L-Alanine <=> D-Alanine (R00401, EC 5.1.1.1). Catalysed by alanine racemase: alr (A5892_16975).
  D-Alanine => D-Alanyl-D-alanine. ATP + 2 D-Alanine <=> ADP + Orthophosphate + D-Alanyl-D-alanine (R01150, EC 6.3.2.4). Catalysed by D-alanine-D-alanine ligase: A5892_16080.
  D-Glutamine => D-Glutamate. D-Glutamine + H2O <=> D-Glutamate + Ammonia (R01579, EC 3.5.1.38). Catalysed by glutamin-(asparagin-)ase: A5892_07125.
  D-Glutamate => UDP-N-acetylmuramoyl-L-alanyl-D-glutamate. ATP + UDP-N-acetylmuramoyl-L-alanine + D-Glutamate <=> ADP + Orthophosphate + UDP-N-acetylmuramoyl-L-alanyl-D-glutamate (R02783, EC 6.3.2.9). Catalysed by UDP-N-acetylmuramoylalanine--D-glutamate ligase: murD (A5892_08745).
  D-Glutamate => N-Acetyl-D-glutamate. D-Glutamate + Acetyl-CoA <=> N-Acetyl-D-glutamate + CoA (R13096, EC 2.3.1.-). Catalysed by D-glutamate N-acetyltransferase: A5892_17240.
  N-Acetyl-D-glutamate <=> N-Acetyl-L-glutamate (R13097, EC 5.1.1.25). Catalysed by L-Ala-D/L-Glu epimerase / N-acetyl-D-glutamate racemase: A5892_17245.
  L-Glutamate <=> D-Glutamate (R00260, EC 5.1.1.3). Catalysed by glutamate racemase: A5892_15350.
  D-Phenylalanine => Phenylpyruvate. D-Phenylalanine + H2O + Quinone <=> Phenylpyruvate + Ammonia + Hydroquinone (R01374, EC 1.4.5.1). Catalysed by D-amino-acid dehydrogenase: A5892_10295.
  D-Cysteine => Pyruvate. D-Cysteine + H2O <=> Hydrogen sulfide + Ammonia + Pyruvate (R01874, EC 4.4.1.15). Catalysed by D-cysteine desulfhydrase: A5892_01620.
  LL-2,6-Diaminoheptanedioate <=> meso-2,6-Diaminoheptanedioate (R02735, EC 5.1.1.7). Catalysed by diaminopimelate epimerase: A5892_04180.
  meso-2,6-Diaminoheptanedioate => L-Lysine. meso-2,6-Diaminoheptanedioate <=> L-Lysine + CO2 (R00451, EC 4.1.1.20). Catalysed by diaminopimelate decarboxylase: A5892_04185.
